Cell wall organisation > pectin > rhamnogalacturonan II > biosynthesis
Quercus lobata, MapMan bin assignment (PLAZA 5.0)

Identifier: 21.3.3.1
Parent bin: Cell wall organisation > pectin > rhamnogalacturonan II
Child terms with annotated genes: Cell wall organisation > pectin > rhamnogalacturonan II > biosynthesis > 1,3-alpha-D-xylosyltransferase (1); Cell wall organisation > pectin > rhamnogalacturonan II > biosynthesis > 2-keto-3-deoxymanno-octulosonic acid (KDO) biosynthesis (8)

Cell wall organisation > pectin > rhamnogalacturonan II > biosynthesis > 1,3-alpha-D-xylosyltransferase (1):
QL06p037830

Cell wall organisation > pectin > rhamnogalacturonan II > biosynthesis > 2-keto-3-deoxymanno-octulosonic acid (KDO) biosynthesis (8):
- QL04p092150
- QL04p092971
- LOC115955105 (3-deoxy-manno-octulosonate cytidylyltransferase, mitochondrial)
- LOC115992117 (3-deoxy-manno-octulosonate cytidylyltransferase, mitochondrial-like)
- LOC115989087 (3-deoxy-manno-octulosonate cytidylyltransferase, mitochondrial-like)
- QL04p093439
- SETH3 (Sugar isomerase (SIS) family protein)
- QL04p091607
